Serratia liquefaciens GTA-SR09

Carbohydrate-active enzymes of this genome, by CAZy family (locus or protein name [GenBank protein]).
Taxonomy ID: 614
Lineage: cellular organisms; Bacteria; Pseudomonadati; Pseudomonadota; Gammaproteobacteria; Enterobacterales; Yersiniaceae; Serratia
Glycoside Hydrolases (GH) in 51 proteins; GlycosylTransferases (GT) in 52 proteins; Carbohydrate Esterases (CE) in 3 proteins; Auxiliary Activitys (AA) in 1 proteins; Carbohydrate-Binding Modules (CBM) in 11 proteins

GH1 (6): ACN09F_21380 [XPQ19592.1]; ACN09F_04105 [XPQ21026.1]; ACN09F_11820 [XPQ22475.1]; ACN09F_12635 [XPQ22633.1]; ACN09F_02540 [XPQ20726.1]; ACN09F_00455 [XPQ20354.1]
GH2 (2): ACN09F_15985 [XPQ18593.1]; ACN09F_10035 (EbgA) [XPQ22133.1]
GH3 (2): ACN09F_09750 (NagZ) [XPQ22079.1]; ACN09F_07005 (BglX) [XPQ22690.1]
GH4 (5): ACN09F_10215 [XPQ22169.1]; ACN09F_23320 [XPQ19945.1]; ACN09F_09370 [XPQ22006.1]; ACN09F_12690 [XPQ22644.1]; ACN09F_15530 [XPQ18512.1]
GH8 (1): ACN09F_00585 (BcsZ) [XPQ20377.1]
GH13 (4): ACN09F_07090 (AmyA) [XPQ21572.1]; ACN09F_00070 [XPQ20280.1]; ACN09F_02230 (TreC) [XPQ20670.1]; ACN09F_12680 [XPQ22642.1]
GH18 (2): ACN09F_00520 [XPQ20364.1]; ACN09F_13810 [XPQ18179.1]
GH18+CBM12 (1): ACN09F_06195 [XPQ21406.1]
GH18+CBM5 (1): ACN09F_17570 [XPQ18889.1]
GH20 (2): ACN09F_06240 [XPQ21415.1]; ACN09F_02255 [XPQ20675.1]
GH23 (5): ACN09F_10745 [XPQ22271.1]; ACN09F_20610 (MltC) [XPQ19449.1]; ACN09F_03290 (SltY) [XPQ20869.1]; ACN09F_18430 (MltF) [XPQ22765.1]; ACN09F_21440 [XPQ19603.1]
GH23+CBM50+CBM50 (1): ACN09F_04425 (MltD) [XPQ22676.1]
GH24 (1): ACN09F_03135 [XPQ20841.1]
GH31 (1): ACN09F_18170 [XPQ18996.1]
GH32 (2): ACN09F_21300 [XPQ22788.1]; ACN09F_10480 [XPQ22222.1]
GH63 (1): ACN09F_10020 (YgjK) [XPQ22710.1]
GH73 (1): ACN09F_14960 (FlgJ) [XPQ18405.1]
GH77 (1): ACN09F_23525 (MalQ) [XPQ19984.1]
GH102 (1): ACN09F_19375 (MltA) [XPQ19216.1]
GH103 (2): ACN09F_17115 (MltB) [XPQ18810.1]; ACN09F_13970 [XPQ18210.1]
GH123 (1): ACN09F_12950 [XPQ18018.1]
GH186 (1): ACN09F_09450 [XPQ22021.1]
GHnc (2): ACN09F_21085 [XPQ19537.1]; ACN09F_15260 [XPQ18461.1]
GT1 (1): ACN09F_03445 [XPQ22669.1]
GT2 (13): ACN09F_14620 [XPQ18337.1]; ACN09F_14605 [XPQ18334.1]; ACN09F_24440 [XPQ20147.1]; ACN09F_24480 [XPQ20155.1]; ACN09F_14630 [XPQ18339.1]; ACN09F_04360 [XPQ21064.1]; ACN09F_00575 (BcsA) [XPQ20375.1]; ACN09F_10940 (ArnC) [XPQ22307.1]; ACN09F_20700 [XPQ19466.1]; ACN09F_14250 [XPQ18265.1]; ACN09F_14610 [XPQ18335.1]; ACN09F_09455 (MdoH) [XPQ22022.1]; ACN09F_08250 [XPQ21798.1]
GT4 (7): ACN09F_24465 [XPQ20152.1]; ACN09F_08185 [XPQ21785.1]; ACN09F_14625 [XPQ18338.1]; ACN09F_24430 [XPQ20145.1]; ACN09F_08150 [XPQ21778.1]; ACN09F_24460 [XPQ20151.1]; ACN09F_08165 [XPQ21781.1]
GT5 (1): ACN09F_23610 (GlgA) [XPQ19997.1]
GT9 (6): ACN09F_15865 [XPQ18571.1]; ACN09F_24425 (RfaC) [XPQ20144.1]; ACN09F_24470 [XPQ20153.1]; ACN09F_24420 (RfaF) [XPQ20143.1]; ACN09F_24445 [XPQ20148.1]; ACN09F_24455 (RfaQ) [XPQ20150.1]
GT19 (1): ACN09F_19205 (LpxB) [XPQ19184.1]
GT20 (1): ACN09F_02580 (fragment) [XPQ20734.1]
GT26 (1): ACN09F_00695 (WecG) [XPQ20399.1]
GT28 (1): ACN09F_03745 (MurG) [XPQ20956.1]
GT30 (1): ACN09F_24475 (WaaA) [XPQ20154.1]
GT35 (2): ACN09F_23605 (GlgP) [XPQ19996.1]; ACN09F_23530 (MalP) [XPQ19985.1]
GT51 (4): ACN09F_22080 (MtgA) [XPQ19716.1]; ACN09F_19305 (PbpC) [XPQ19204.1]; ACN09F_23425 (MrcA) [XPQ19964.1]; ACN09F_20320 (MrcB) [XPQ19393.1]
GT56 (1): ACN09F_00685 [XPQ20397.1]
GT73 (1): ACN09F_15875 [XPQ18573.1]
GT83 (1): ACN09F_10955 (ArnT) [XPQ22309.1]
GT84+GH189+GH94 (1): ACN09F_16545 [XPQ18698.1]
GT99+GT102+GT103 (1): ACN09F_08265 [XPQ21801.1]
GT119 (2): ACN09F_03740 (FtsW) [XPQ22671.1]; ACN09F_06050 (MrdB) [XPQ21383.1]
GT120 (1): ACN09F_00690 (WzyE) [XPQ20398.1]
GT121 (2): ACN09F_24435 [XPQ20146.1]; ACN09F_15870 [XPQ18572.1]
GT124 (1): ACN09F_14600 [XPQ18333.1]
CE4 (1): ACN09F_04470 (PuuE) [XPQ21084.1]
CE9 (1): ACN09F_06210 (NagA) [XPQ21409.1]
CE11 (1): ACN09F_03775 (LpxC) [XPQ20962.1]
AA10 (1): ACN09F_17580 [XPQ18891.1]
CBM34+GH13 (1): ACN09F_05150 (MalZ) [XPQ21216.1]
CBM48+GH13 (2): ACN09F_23620 (GlgX) [XPQ19999.1]; ACN09F_23625 (GlgB) [XPQ20000.1]
CBM50 (4): ACN09F_01470 (ActS) [XPQ20529.1]; ACN09F_04080 (NlpD) [XPQ21021.1]; ACN09F_14400 (LysM) [XPQ18295.1]; ACN09F_14065 (MepM) [XPQ18228.1]
CBM50+CBM50 (1): ACN09F_01690 (AmiB) [XPQ20568.1]